Siroheme biosynthesis in Vreelandella zhuhanensis

Class: Porphyrin-containing compound metabolism. Proteins placed by automatic annotation (unreviewed entries).

Other members. Genes: cobA (GPM19_02705, A0A7X3GYL5), cobA (GPM19_12295, A0A7X3H1T6)
